Organism: Prasinoderma coloniale
Source: MapMan bin assignment (PLAZA 5.0)

Genes assigned to this bin (1):
- PRCOL_00001063

MapMan bin: Carbohydrate metabolism > oxidative pentose phosphate pathway > oxidative phase > glucose-6-phosphate dehydrogenase
Identifier: 3.9.1.1
Parent bin: Carbohydrate metabolism > oxidative pentose phosphate pathway > oxidative phase
